Reproductive meristem phase change

Organism: Daucus carota
Source: Plant Reactome R-DCA-9608575; GO: vegetative to reproductive phase transition of meristem (GO:0010228)

Inferred computationally, by protein orthology, from the curated rice pathway; names of forms and residue numbers follow that pathway's proteins.

Parent pathway: Reproductive structure development

Steps (the source gives no order; links and order are inferred where one step's product is used by another):

1. Localization of GRF6
Equation: Homologues of GRF6 [cytosol] → Homologues of GRF6 [nucleoplasm]
Where:
  Homologues of GRF6 = any of LOC108193664, LOC108192775, DCAR_000322
Next: step 2

2. GRF6:GIF1 complex formation
Equation: Homologues of GIF1 + Homologues of GRF6 → GRF6:GIF1 complex
Location: nucleoplasm
Where:
  Homologues of GIF1 = any of LOC108197854, LOC108211956
  GRF6:GIF1 complex = complex of Homologues of GIF1, Homologues of GRF6

3. Localization of IDS1
Equation: Homologues of IDS1 [cytosol] → Homologues of IDS1 [nucleoplasm]
Where:
  Homologues of IDS1 = any of LOC108210255, LOC108222025
Next: step 5, step 6

4. Localization of SNB
Equation: Homologues of IDS1 [cytosol] → Homologues of IDS1 [nucleoplasm]
Next: step 5, step 6

5. IDS1:ASP1 complex formation
Equation: Homologues of TPL/TPR2 + Homologues of IDS1 → IDS1:ASP1 complex
Location: nucleoplasm
Where:
  Homologues of TPL/TPR2 = any of LOC108192898, LOC108209051
  IDS1:ASP1 complex = complex of Homologues of TPL/TPR2, Homologues of IDS1

6. SNB:ASP1 complex formation
Equation: Homologues of TPL/TPR2 + Homologues of IDS1 → IDS1:ASP1 complex
Location: nucleoplasm

7. Localization of GAMYB
Equation: LOC108210186 [cytosol] → LOC108210186 [nucleoplasm]

8. Localization of SPL17
Equation: LOC108228126 [cytosol] → LOC108228126 [nucleoplasm]

9. Localization of SPL14
Equation: LOC108228126 [cytosol] → LOC108228126 [nucleoplasm]

10. Conversion of inactive cytokinin to active cytokinin
Equation: H2O + 9-ribosyl-trans-zeatin 5'-phosphate [cytosol] → trans-zeatin [cytosol] + D-ribose 5-phosphate [cytosol]
Catalyst: LOC108217993 [cytosol], hydrolase activity, hydrolyzing N-glycosyl compounds (EC 3.2.2)
Where:
  D-ribose 5-phosphate = D-ribofuranose 5-phosphate(2-)

11. Localization of AFB2
Equation: LOC108223421 [cytosol] → LOC108223421 [nucleoplasm]

12. Localization of TIR1
Equation: Homologues of TIR1 [cytosol] → Homologues of TIR1 [nucleoplasm]
Where:
  Homologues of TIR1 = any of LOC108214458, LOC108223183

Genes (15): DCAR_000322, LOC108192775, LOC108192898, LOC108193664, LOC108197854, LOC108209051, LOC108210186, LOC108210255, LOC108211956, LOC108214458, LOC108217993, LOC108222025, LOC108223183, LOC108223421, LOC108228126